Glycolate biosynthesis in Pseudolabrys taiwanensis

Class: Organic acid metabolism. Proteins placed by automatic annotation (unreviewed entries).

Sub-pathway: glycolate from 2-phosphoglycolate
Step 1 of 1: phosphoglycolate phosphatase (EC 3.1.3.18). Genes: DW352_08965 (A0A345ZUN2)
  2-phosphoglycolate + H2O = glycolate + phosphate [RHEA:14369]
